A KEGG organism pathway
Organism: Helicobacter pullorum (Prokaryotes > Bacteria > Campylobacterota > Helicobacter)
Derived from the reference map by orthology, which does not show that the pathway is active here.
Only part of this genome's gene assignments is listed here.

[Genes]
* ligA_1 (NCTC13154_00585): DNA ligase (NAD+) [K01972; EC 6.5.1.2]
* dnaB (NCTC13154_01717): replicative DNA helicase [K02314; EC 5.6.2.3]
* dnaG_1 (NCTC13154_00764): DNA primase [K02316; EC 2.7.7.101]
* dnaE (NCTC13154_00999): DNA polymerase III subunit alpha [K02337; EC 2.7.7.7]
* dnaN (NCTC13154_00002): DNA polymerase III subunit beta [K02338; EC 2.7.7.7]
* dnaQ (NCTC13154_01462): DNA polymerase III subunit epsilon [K02342; EC 2.7.7.7]
* dnaX (NCTC13154_00416): DNA polymerase III subunit gamma/tau [K02343; EC 2.7.7.7]
* ssb_1 (NCTC13154_00053): single-strand DNA-binding protein [K03111]
* rnhA (NCTC13154_00762): ribonuclease HI [K03469; EC 3.1.26.4]
* rnhB (NCTC13154_00223): ribonuclease HII [K03470; EC 3.1.26.4]

The pathway described above: DNA replication - Helicobacter pullorum
KEGG pathway hpul03030
Class: Genetic Information Processing > Replication and repair
